Pathway: Riboflavin metabolism - Setaria italica (foxtail millet)
KEGG pathway sita00740
Organism: Setaria italica (foxtail millet) (Eukaryotes > Plants > Monocots > Grass family)
Projected from a reference pathway through KEGG orthologs, so not all of it need apply to this organism.
Class: Metabolism > Metabolism of cofactors and vitamins

Riboflavin biosynthesis, plants and bacteria, GTP => riboflavin/FMN/FAD (module M00125, complete in this genome):
1. GTP => 2,5-Diamino-6-(5-phospho-D-ribosylamino)pyrimidin-4(3H)-one. GTP + 4 H2O <=> Formate + 2,5-Diamino-6-(5-phospho-D-ribosylamino)pyrimidin-4(3H)-one + 2 Orthophosphate (R00425, EC 3.5.4.25). Catalysed by 3,4-dihydroxy 2-butanone 4-phosphate synthase / GTP cyclohydrolase II: 101755875, 101756387, 101783739.
2. 2,5-Diamino-6-(5-phospho-D-ribosylamino)pyrimidin-4(3H)-one => 5-Amino-6-(5'-phosphoribosylamino)uracil. 2,5-Diamino-6-(5-phospho-D-ribosylamino)pyrimidin-4(3H)-one + H2O <=> 5-Amino-6-(5'-phosphoribosylamino)uracil + Ammonia (R03459, EC 3.5.4.26). Catalysed by diaminohydroxyphosphoribosylaminopyrimidine deaminase / 5-amino-6-(5-phosphoribosylamino)uracil reductase: 101762852, 101782585.
3. 5-Amino-6-(5'-phosphoribosylamino)uracil => 5-Amino-6-(5'-phospho-D-ribitylamino)uracil. 5-Amino-6-(5'-phospho-D-ribitylamino)uracil + NADP+ <=> 5-Amino-6-(5'-phosphoribosylamino)uracil + NADPH + H+ (R03458, EC 1.1.1.193). Catalysed by diaminohydroxyphosphoribosylaminopyrimidine deaminase / 5-amino-6-(5-phosphoribosylamino)uracil reductase: 101762852, 101782585.
4. 5-Amino-6-(5'-phospho-D-ribitylamino)uracil => 5-Amino-6-(1-D-ribitylamino)uracil. 5-Amino-6-(5'-phospho-D-ribitylamino)uracil + H2O <=> 5-Amino-6-(1-D-ribitylamino)uracil + Orthophosphate (R07280, EC 3.1.3.104). Catalysed by FMN hydrolase / 5-amino-6-(5-phospho-D-ribitylamino)uracil phosphatase: 101763076; 5-amino-6-(5-phospho-D-ribitylamino)uracil phosphatase: 101763446, 101780613.
5. New starting compound: D-Ribulose 5-phosphate => L-3,4-Dihydroxybutan-2-one 4-phosphate. D-Ribulose 5-phosphate <=> L-3,4-Dihydroxybutan-2-one 4-phosphate + Formate (R07281, EC 4.1.99.12). Catalysed by 3,4-dihydroxy 2-butanone 4-phosphate synthase / GTP cyclohydrolase II: 101755875, 101756387, 101783739.
6. 5-Amino-6-(1-D-ribitylamino)uracil + L-3,4-Dihydroxybutan-2-one 4-phosphate => 6,7-Dimethyl-8-(D-ribityl)lumazine. 5-Amino-6-(1-D-ribitylamino)uracil + L-3,4-Dihydroxybutan-2-one 4-phosphate <=> 6,7-Dimethyl-8-(D-ribityl)lumazine + 2 H2O + Orthophosphate (R04457, EC 2.5.1.78). Catalysed by 6,7-dimethyl-8-ribityllumazine synthase: 101772495.
7. 6,7-Dimethyl-8-(D-ribityl)lumazine => Riboflavin. 2 6,7-Dimethyl-8-(D-ribityl)lumazine <=> Riboflavin + 5-Amino-6-(1-D-ribitylamino)uracil (R00066, EC 2.5.1.9). Catalysed by riboflavin synthase: 101760940.
8. Riboflavin => FMN. ATP + Riboflavin <=> ADP + FMN (R00549, EC 2.7.1.26). Catalysed by riboflavin kinase / FMN hydrolase: 101763001, 101770429.
9. FMN => FAD. ATP + FMN <=> Diphosphate + FAD (R00161, EC 2.7.7.2). Catalysed by FAD synthetase: 101755660.

Further reactions:
- FMN => Riboflavin. FMN + H2O <=> Riboflavin + Orthophosphate (R00548, EC 3.1.3.102, 3.1.3.2). Catalysed by tartrate-resistant acid phosphatase type 5: 101752993, 101753664, 101754330, 101781299, 101781694, 101782380; FMN hydrolase / 5-amino-6-(5-phospho-D-ribitylamino)uracil phosphatase: 101763076; riboflavin kinase / FMN hydrolase: 101763001, 101770429.
- FAD => FMN. FAD + H2O <=> AMP + FMN (R00160, EC 3.6.1.18, 3.6.1.9). Catalysed by ectonucleotide pyrophosphatase/phosphodiesterase family member 1/3: 101767214; ADP-ribose/FAD diphosphatase: 101755363.
- Prenol => Dimethylallyl phosphate. Prenol + ATP <=> Dimethylallyl phosphate + ADP (R12897, EC 2.7.1.-). Catalysed by hydroxyethylthiazole kinase: 101786742.

Compounds on the reference map, across all species:
FAD; GTP; FMN; D-Ribulose 5-phosphate; Dimethylallyl diphosphate; Riboflavin; Ribitol; Reduced riboflavin; 5-Amino-6-(5'-phosphoribosylamino)uracil; 2,5-Diamino-6-(5-phospho-D-ribosylamino)pyrimidin-4(3H)-one; FADH2; Prenol; Lumichrome; Reduced FMN; Dimethylbenzimidazole; 6,7-Dimethyl-8-(D-ribityl)lumazine; 5-Amino-6-(5'-phospho-D-ribitylamino)uracil; 5-Amino-6-(1-D-ribitylamino)uracil; 7-Hydroxy-6-methyl-8-ribityllumazine; L-3,4-Dihydroxybutan-2-one 4-phosphate; 2-Amino-5-formylamino-6-(5-phospho-D-ribosylamino)pyrimidin-4(3H)-one; 2,5-Diamino-6-(5-phospho-D-ribitylamino)pyrimidin-4(3H)-one; Dimethylallyl phosphate; Prenylated FMNH2

Modules complete in this genome:
- Riboflavin biosynthesis, plants and bacteria, GTP => riboflavin/FMN/FAD (M00125)

Related pathways:
- Pentose phosphate pathway; Pentose and glucuronate interconversions; Purine metabolism; Porphyrin metabolism; Terpenoid backbone biosynthesis
